Fatty Acid Oxidation (Hexanoate) (SMP0377824, PW384345)

Organism: Morganella morganii subsp. morganii KT
Category: Metabolite Pathway / Metabolic
Propagated by homology from SMP0001035

Reactions among these elements:
1. Hexanoyl-CoA + Hydrogen Ion + an oxidized electron-transfer flavoprotein  => Reduced electron-transfer flavoprotein + (2E)-Hexenoyl-CoA
2. (2E)-Hexenoyl-CoA => 3-Hydroxyhexanoyl-CoA + Water; catalyst: enoyl-CoA hydratase
3. 3-Hydroxyhexanoyl-CoA + NAD => NADH + Hydrogen Ion + 3-Oxohexanoyl-CoA; catalyst: enoyl-CoA hydratase

Proteins:
Long-chain-fatty-acid--CoA ligase; Acetyl-CoA acetyltransferase; 3-ketoacyl-CoA thiolase; Enoyl-CoA Hydratase

Genes in the diagram:
menB, MU9_2088, MU9_369, MU9_770, MU9_2599

Compounds and other labels in the diagram:
(2E)-Hexenoyl-CoA; 3-Hydroxyhexanoyl-CoA; 3-Oxohexanoyl-CoA; Acetyl-CoA; Adenosine monophosphate; Adenosine triphosphate; an oxidized electron-transfer flavoprotein ; Butyryl-CoA; Caproic acid; Coenzyme A; Fatty acid; Hexanoyl-CoA; Hydrogen Ion; NAD; NADH; Reduced electron-transfer flavoprotein; Water

Summary:
Fatty acid oxidation is also known as beta-oxidation. Fatty acids are an important energy source because they are anhydrous and can be reduced. Fatty acids are good sources of energy as they yield more energy than carbohydrates. The fatty acid oxidation pathway degrades fatty acids into acetyl-CoA under anaerobic and aerobic conditions. Enzymes of this pathway can process short and long chain fatty acids. The first step in the pathway is the conversion of acyl-CoA to enoyl-CoA. The pathway continues in a cycle, each turn removing two carbon atoms from the input acyl-CoA to produce acetyl-CoA. Each turn also produces NADH.